Protein lipoylation via endogenous pathway in Costertonia aggregata

Class: Protein modification. Proteins placed by automatic annotation (unreviewed entries).

Sub-pathway: protein N(6)-(lipoyl)lysine from octanoyl-[acyl-carrier-protein]
Step 1 of 2: lipoyl(octanoyl) transferase (EC 2.3.1.181). Genes: lipB (HYG79_11385, A0A7H9AR85)
  octanoyl-[ACP] + L-lysyl-[protein] = N(6)-octanoyl-L-lysyl-[protein] + holo-[ACP] + H(+) [RHEA:17665]
Step 2 of 2: lipoyl synthase (EC 2.8.1.8). Genes: lipA (HYG79_02710, A0A7H9ALG2)
  [[Fe-S] cluster scaffold protein carrying a second [4Fe-4S](2+) cluster] + N(6)-octanoyl-L-lysyl-[protein] + 2 oxidized [2Fe-2S]-[ferredoxin] + 2 S-adenosyl-L-methionine + 4 H(+) = [[Fe-S] cluster scaffold protein] + N(6)-[(R)-dihydrolipoyl]-L-lysyl-[protein] + 4 Fe(3+) + 2 hydrogen sulfide + 2 5'-deoxyadenosine + 2 L-methionine + 2 reduced [2Fe-2S]-[ferredoxin] [RHEA:16585]
